Organism: Mycobacterium attenuatum. Proteins placed by automatic annotation (unreviewed entries).

Sub-pathway: 5-phospho-alpha-D-ribose 1-diphosphate from D-ribose 5-phosphate (route I)
Step 1 of 1: ribose-phosphate diphosphokinase (EC 2.7.6.1). Genes: prs (LAUMK136_04327, A0A498QC32)
  D-ribose 5-phosphate + ATP = 5-phospho-alpha-D-ribose 1-diphosphate + AMP + H(+) [RHEA:15609]

Pathway: 5-phospho-alpha-D-ribose 1-diphosphate biosynthesis (metabolic intermediate biosynthesis) in Mycobacterium attenuatum.
